Fatty acid biosynthesis in Ureibacillus yapensis

Class: Lipid metabolism. Proteins placed by automatic annotation (unreviewed entries).

Member: beta-ketoacyl-[acyl-carrier-protein] synthase III (EC 2.3.1.180); branched-chain beta-ketoacyl-[acyl-carrier-protein] synthase (EC 2.3.1.300). Genes: fabH (D1B33_03175, A0A396SHU4)
  malonyl-[ACP] + acetyl-CoA + H(+) = 3-oxobutanoyl-[ACP] + CO2 + CoA [RHEA:12080]
  2-methylpropanoyl-CoA + malonyl-[ACP] + H(+) = 4-methyl-3-oxopentanoyl-[ACP] + CO2 + CoA [RHEA:42268]
  3-methylbutanoyl-CoA + malonyl-[ACP] + H(+) = 5-methyl-3-oxohexanoyl-[ACP] + CO2 + CoA [RHEA:42272]
  (2S)-2-methylbutanoyl-CoA + malonyl-[ACP] + H(+) = (4S)-4-methyl-3-oxohexanoyl-[ACP] + CO2 + CoA [RHEA:42276]
Member: 3-oxoacyl-[acyl-carrier-protein] reductase (EC 1.1.1.100). Genes: fabG (D1B33_09070, A0A396SGR8), fabG (D1B33_02180, A0A396ST74)
  a (3R)-hydroxyacyl-[ACP] + NADP(+) = a 3-oxoacyl-[ACP] + NADPH + H(+) [RHEA:17397]
Member: beta-ketoacyl-[acyl-carrier-protein] synthase I (EC 2.3.1.41); beta-ketoacyl-[acyl-carrier-protein] synthase II (EC 2.3.1.179). Genes: fabF (D1B33_03170, A0A396SLG5)
  a fatty acyl-[ACP] + malonyl-[ACP] + H(+) = a 3-oxoacyl-[ACP] + holo-[ACP] + CO2 [RHEA:22836]
  (9Z)-hexadecenoyl-[ACP] + malonyl-[ACP] + H(+) = 3-oxo-(11Z)-octadecenoyl-[ACP] + holo-[ACP] + CO2 [RHEA:55040]
Other members. Genes: accB (D1B33_06240, A0A396SAX1), acpP (D1B33_02175, A0A396SDH2)
